One subsystem of EMBL GEMs Pseudomonas saudimassiliensis, a genome-scale metabolic model of Pseudomonas saudimassiliensis: 118 reactions and 41 genes.
The model file names no subsystems; reactions are grouped by the subsystem or pathway that their identifiers have in BiGG, VMH, KEGG or MetaCyc, so a group may be only a fragment of its pathway.

reaction | equation | compartment | EC | gene rule | PMID
3-oxoacyl-[acyl-carrier-protein] reductase (n-C4:0) | Acetoacetyl-ACP + H+ + NADPH <-> (3R)-3-Hydroxyacyl-[acyl-carrier protein] + NADP+ | cytosol | 1.1.1.100 | WP_044498141.1 or WP_044498450.1 or WP_044499387.1 or WP_044499792.1 | -
3-hydroxyacyl-[acyl-carrier-protein] dehydratase (n-C4:0) | (3R)-3-Hydroxyacyl-[acyl-carrier protein] -> But-2-enoyl-[acyl-carrier protein] + H2O | cytosol | 4.2.1.58 | WP_044498007.1 or WP_044501608.1 | -
Enoyl-[acyl-carrier-protein] reductase (NADH) (n-C4:0) | But-2-enoyl-[acyl-carrier protein] + H+ + NADH -> Butyryl-ACP (n-C4:0ACP) + NAD+ | cytosol | 2.3.1.- | WP_044499258.1 or WP_044500943.1 | -
3-oxoacyl-[acyl-carrier-protein] synthase (n-C6:0) | Butyryl-ACP (n-C4:0ACP) + H+ + Malonyl-[acyl-carrier protein] -> 3-Oxohexanoyl-[acyl-carrier protein] + Acyl carrier protein + CO2 | cytosol | 2.3.1.86 | WP_044498008.1 or WP_044499042.1 or WP_044499789.1 or WP_044501038.1 | -
3-oxoacyl-[acyl-carrier-protein] reductase (n-C6:0) | 3-Oxohexanoyl-[acyl-carrier protein] + H+ + NADPH <-> (R)-3-Hydroxyhexanoyl-[acyl-carrier protein] + NADP+ | cytosol | 2.3.1.86 | WP_044498141.1 or WP_044498450.1 or WP_044499387.1 or WP_044499792.1 | -
3-hydroxyacyl-[acyl-carrier-protein] dehydratase (n-C6:0) | (R)-3-Hydroxyhexanoyl-[acyl-carrier protein] -> H2O + Trans-Hex-2-enoyl-[acyl-carrier protein] | cytosol | 4.2.1.59 | WP_044498007.1 or WP_044501608.1 | -
Enoyl-[acyl-carrier-protein] reductase (NADH) (n-C6:0) | H+ + NADH + Trans-Hex-2-enoyl-[acyl-carrier protein] -> Hexanoyl-ACP (n-C6:0ACP) + NAD+ | cytosol | 2.3.1.- | WP_044499258.1 or WP_044500943.1 | -
3-oxoacyl-[acyl-carrier-protein] synthase (n-C8:0) | H+ + Hexanoyl-ACP (n-C6:0ACP) + Malonyl-[acyl-carrier protein] -> 3-Oxooctanoyl-[acyl-carrier protein] + Acyl carrier protein + CO2 | cytosol | 2.3.1.86 | WP_044498008.1 or WP_044499042.1 or WP_044499789.1 or WP_044501038.1 | -
3-oxoacyl-[acyl-carrier-protein] reductase (n-C8:0) | 3-Oxooctanoyl-[acyl-carrier protein] + H+ + NADPH <-> (R)-3-Hydroxyoctanoyl-[acyl-carrier protein] + NADP+ | cytosol | 2.3.1.86 | WP_044498141.1 or WP_044498450.1 or WP_044499387.1 or WP_044499792.1 | -
3-hydroxyacyl-[acyl-carrier-protein] dehydratase (n-C8:0) | (R)-3-Hydroxyoctanoyl-[acyl-carrier protein] -> H2O + Trans-Oct-2-enoyl-[acyl-carrier protein] | cytosol | 4.2.1.59 | WP_044498007.1 or WP_044501608.1 | -
Enoyl-[acyl-carrier-protein] reductase (NADH) (n-C8:0) | H+ + NADH + Trans-Oct-2-enoyl-[acyl-carrier protein] -> NAD+ + Octanoyl-ACP (n-C8:0ACP) | cytosol | 2.3.1.- | WP_044499258.1 or WP_044500943.1 | -
3-oxoacyl-[acyl-carrier-protein] synthase (n-C10:0) | H+ + Malonyl-[acyl-carrier protein] + Octanoyl-ACP (n-C8:0ACP) -> 3-Oxodecanoyl-[acyl-carrier protein] + Acyl carrier protein + CO2 | cytosol | 2.3.1.86 | WP_044498008.1 or WP_044499042.1 or WP_044499789.1 or WP_044501038.1 | -
3-oxoacyl-[acyl-carrier-protein] reductase (n-C10:0) | 3-Oxodecanoyl-[acyl-carrier protein] + H+ + NADPH <-> (R)-3-Hydroxydecanoyl-[acyl-carrier protein] + NADP+ | cytosol | 2.3.1.86 | WP_044498141.1 or WP_044498450.1 or WP_044499387.1 or WP_044499792.1 | -
3-hydroxyacyl-[acyl-carrier-protein] dehydratase (n-C10:0) | (R)-3-Hydroxydecanoyl-[acyl-carrier protein] -> H2O + Trans-Dec-2-enoyl-[acyl-carrier protein] | cytosol | 4.2.1.59 | WP_044498007.1 or WP_044501608.1 | -
Enoyl-[acyl-carrier-protein] reductase (NADH) (n-C10:0) | H+ + NADH + Trans-Dec-2-enoyl-[acyl-carrier protein] -> Decanoyl-ACP (n-C10:0ACP) + NAD+ | cytosol | 2.3.1.- | WP_044499258.1 or WP_044500943.1 | -
3-oxoacyl-[acyl-carrier-protein] synthase (n-C12:0) | Decanoyl-ACP (n-C10:0ACP) + H+ + Malonyl-[acyl-carrier protein] -> 3-Oxododecanoyl-[acyl-carrier protein] + Acyl carrier protein + CO2 | cytosol | 2.3.1.86 | WP_044498008.1 or WP_044499042.1 or WP_044499789.1 or WP_044501038.1 | -
3-oxoacyl-[acyl-carrier-protein] reductase (n-C12:0) | 3-Oxododecanoyl-[acyl-carrier protein] + H+ + NADPH <-> (R)-3-Hydroxydodecanoyl-[acyl-carrier protein] + NADP+ | cytosol | 2.3.1.86 | WP_044498141.1 or WP_044498450.1 or WP_044499387.1 or WP_044499792.1 | -
3-hydroxyacyl-[acyl-carrier-protein] dehydratase (n-C12:0) | (R)-3-Hydroxydodecanoyl-[acyl-carrier protein] -> H2O + Trans-Dodec-2-enoyl-[acyl-carrier protein] | cytosol | 4.2.1.59 | WP_044498007.1 or WP_044501608.1 | -
Enoyl-[acyl-carrier-protein] reductase (NADH) (n-C12:0) | H+ + NADH + Trans-Dodec-2-enoyl-[acyl-carrier protein] -> Dodecanoyl-ACP (n-C12:0ACP) + NAD+ | cytosol | 2.3.1.- | WP_044499258.1 or WP_044500943.1 | -
3-oxoacyl-[acyl-carrier-protein] synthase (n-C14:0) | Dodecanoyl-ACP (n-C12:0ACP) + H+ + Malonyl-[acyl-carrier protein] -> 3-Oxotetradecanoyl-[acyl-carrier protein] + Acyl carrier protein + CO2 | cytosol | 2.3.1.86 | WP_044498008.1 or WP_044499042.1 or WP_044499789.1 or WP_044501038.1 | -
3-oxoacyl-[acyl-carrier-protein] reductase (n-C14:0) | 3-Oxotetradecanoyl-[acyl-carrier protein] + H+ + NADPH <-> (R)-3-Hydroxytetradecanoyl-[acyl-carrier protein] + NADP+ | cytosol | 2.3.1.86 | WP_044498141.1 or WP_044498450.1 or WP_044499387.1 or WP_044499792.1 | -
3-hydroxyacyl-[acyl-carrier-protein] dehydratase (n-C14:0) | (R)-3-Hydroxytetradecanoyl-[acyl-carrier protein] -> H2O + Trans-Tetradec-2-enoyl-[acyl-carrier protein] | cytosol | 4.2.1.59 | WP_044498007.1 or WP_044501608.1 | -
Enoyl-[acyl-carrier-protein] reductase (NADH) (n-C14:0) | H+ + NADH + Trans-Tetradec-2-enoyl-[acyl-carrier protein] -> Myristoyl-ACP (n-C14:0ACP) + NAD+ | cytosol | 2.3.1.- | WP_044499258.1 or WP_044500943.1 | -
3-oxoacyl-[acyl-carrier-protein] synthase (n-C16:0) | H+ + Malonyl-[acyl-carrier protein] + Myristoyl-ACP (n-C14:0ACP) -> 3-Oxohexadecanoyl-[acyl-carrier protein] + Acyl carrier protein + CO2 | cytosol | 2.3.1.86 | WP_044498008.1 or WP_044499042.1 or WP_044499789.1 or WP_044501038.1 | -
3-oxoacyl-[acyl-carrier-protein] reductase (n-C16:0) | 3-Oxohexadecanoyl-[acyl-carrier protein] + H+ + NADPH <-> R-3-hydroxypalmitoyl-[acyl-carrier protein] + NADP+ | cytosol | 2.3.1.86 | WP_044498141.1 or WP_044498450.1 or WP_044499387.1 or WP_044499792.1 | -
3-hydroxyacyl-[acyl-carrier-protein] dehydratase (n-C16:0) | R-3-hydroxypalmitoyl-[acyl-carrier protein] -> H2O + Trans-Hexadec-2-enoyl-[acyl-carrier protein] | cytosol | 4.2.1.59 | WP_044498007.1 or WP_044501608.1 | -
Enoyl-[acyl-carrier-protein] reductase (NADH) (n-C16:0) | H+ + NADH + Trans-Hexadec-2-enoyl-[acyl-carrier protein] -> NAD+ + Palmitoyl-ACP (n-C16:0ACP) | cytosol | 1.3.1.9 | WP_044499258.1 or WP_044500943.1 | -
3-oxoacyl-[acyl-carrier-protein] synthase (n-C18:0) | H+ + Malonyl-[acyl-carrier protein] + Palmitoyl-ACP (n-C16:0ACP) -> 3-Oxooctadecanoyl-[acyl-carrier protein] + Acyl carrier protein + CO2 | cytosol | 2.3.1.41 | WP_044498008.1 or WP_044499042.1 or WP_044499789.1 or WP_044501038.1 | -
3-oxoacyl-[acyl-carrier-protein] reductase (n-C18:0) | 3-Oxooctadecanoyl-[acyl-carrier protein] + H+ + NADPH <-> (R)-3-Hydroxyoctadecanoyl-[acyl-carrier protein] + NADP+ | cytosol | 1.1.1.100 | WP_044498141.1 or WP_044498450.1 or WP_044499387.1 or WP_044499792.1 | -
3-hydroxyacyl-[acyl-carrier-protein] dehydratase (n-C18:0) | (R)-3-Hydroxyoctadecanoyl-[acyl-carrier protein] -> H2O + Trans-octadec-2-enoyl-[acyl-carrier protein] | cytosol | 4.2.1.61 | WP_044498007.1 or WP_044501608.1 | -
Enoyl-[acyl-carrier-protein] reductase (NADH) (n-C18:0) | H+ + NADH + Trans-octadec-2-enoyl-[acyl-carrier protein] -> NAD+ + Octadecanoyl-ACP (n-C18:0ACP) | cytosol | 1.3.1.9 | WP_044499258.1 or WP_044500943.1 | -
Enoyl-[acyl-carrier-protein] reductase (NADPH) (n-C18:0) | H+ + NADPH + Trans-octadec-2-enoyl-[acyl-carrier protein] -> NADP+ + Octadecanoyl-ACP (n-C18:0ACP) | cytosol | 1.3.1.10 | WP_044500943.1 | -
Acyl-[acyl-carrier-protein] synthetase (n-C14:0) | Acyl carrier protein + ATP + Tetradecanoate (n-C14:0) -> AMP + Myristoyl-ACP (n-C14:0ACP) + Diphosphate | cytosol | 6.2.1.20 | WP_082049971.1 | -
Fatty-acyl-ACP hydrolase | H2O + Myristoyl-ACP (n-C14:0ACP) -> Acyl carrier protein + H+ + Tetradecanoate (n-C14:0) | cytosol | 3.1.2.14 | WP_044500279.1 | -
Acyl-[acyl-carrier-protein] synthetase  (n-C14:1) | Acyl carrier protein + ATP + Tetradecenoate (n-C14:1) -> AMP + Diphosphate + Cis-tetradec-7-enoyl-[acyl-carrier protein] (n-C14:1) | cytosol | 6.2.1.20 | WP_082049971.1 | -
3-oxoacyl-[acyl-carrier-protein] synthase (n-C16:1) | H+ + Malonyl-[acyl-carrier protein] + Cis-tetradec-7-enoyl-[acyl-carrier protein] (n-C14:1) -> 3-oxo-cis-palm-9-eoyl-[acyl-carrier protein] + Acyl carrier protein + CO2 | cytosol | 2.3.1.41 | WP_044498008.1 or WP_044499042.1 or WP_044501038.1 | -
3-oxoacyl-[acyl-carrier-protein] reductase (n-C16:1) | 3-oxo-cis-palm-9-eoyl-[acyl-carrier protein] + H+ + NADPH -> (R)-3-hydroxy-cis-palm-9-eoyl-[acyl-carrier protein] + NADP+ | cytosol | 1.1.1.100 | WP_044498141.1 or WP_044498450.1 or WP_044499387.1 or WP_044499792.1 | -
3-hydroxyacyl-[acyl-carrier-protein] dehydratase (n-C16:1) | (R)-3-hydroxy-cis-palm-9-eoyl-[acyl-carrier protein] -> H2O + Trans-3-cis-9-palmitoleoyl-[acyl-carrier protein] | cytosol | 4.2.1.61 | WP_044498007.1 or WP_044501608.1 | -
Enoyl-[acyl-carrier-protein] reductase (NADH) (n-C16:1) | H+ + NADH + Trans-3-cis-9-palmitoleoyl-[acyl-carrier protein] -> Cis-hexadec-9-enoyl-[acyl-carrier protein] (n-C16:1) + NAD+ | cytosol | 1.3.1.9 | WP_044499258.1 or WP_044500943.1 | -
3-oxoacyl-[acyl-carrier-protein] synthase (n-C18:1) | H+ + Cis-hexadec-9-enoyl-[acyl-carrier protein] (n-C16:1) + Malonyl-[acyl-carrier protein] -> 3-oxo-cis-vacc-11-enoyl-[acyl-carrier protein] + Acyl carrier protein + CO2 | cytosol | 2.3.1.179 | WP_044498008.1 or WP_044499042.1 or WP_044499789.1 or WP_044501038.1 | -
3-oxoacyl-[acyl-carrier-protein] reductase (n-C18:1) | 3-oxo-cis-vacc-11-enoyl-[acyl-carrier protein] + H+ + NADPH -> (R)-3-hydroxy-cis-vacc-11-enoyl-[acyl-carrier protein] + NADP+ | cytosol | 1.1.1.100 | WP_044498141.1 or WP_044498450.1 or WP_044499387.1 or WP_044499792.1 | -
3-hydroxyacyl-[acyl-carrier-protein] dehydratase (n-C18:1) | (R)-3-hydroxy-cis-vacc-11-enoyl-[acyl-carrier protein] -> H2O + Trans-3-cis-11-vacceoyl-[acyl-carrier protein] | cytosol | 4.2.1.61 | WP_044498007.1 or WP_044501608.1 | -
Enoyl-[acyl-carrier-protein] reductase (NADH) (n-C18:1) | H+ + NADH + Trans-3-cis-11-vacceoyl-[acyl-carrier protein] -> NAD+ + Cis-octadec-11-enoyl-[acyl-carrier protein] (n-C18:1) | cytosol | 1.3.1.9 | WP_044499258.1 or WP_044500943.1 | -
Enoyl-[acyl-carrier-protein] reductase (NADPH) (n-C18:1) | H+ + NADPH + Trans-3-cis-11-vacceoyl-[acyl-carrier protein] -> NADP+ + Cis-octadec-11-enoyl-[acyl-carrier protein] (n-C18:1) | cytosol | 1.3.1.10 | WP_044500943.1 | -
Acyl-[acyl-carrier-protein] synthetase  (n-C16:0) | Acyl carrier protein + ATP + Hexadecanoate (n-C16:0) -> AMP + Palmitoyl-ACP (n-C16:0ACP) + Diphosphate | cytosol | 6.2.1.20 | WP_082049971.1 | -
Fatty-acyl-ACP hydrolase | H2O + Palmitoyl-ACP (n-C16:0ACP) -> Acyl carrier protein + H+ + Hexadecanoate (n-C16:0) | cytosol | 3.1.2.14 | WP_044500279.1 | -
Acyl-[acyl-carrier-protein] synthetase  (n-C16:1) | Acyl carrier protein + ATP + Hexadecenoate (n-C16:1) -> AMP + Cis-hexadec-9-enoyl-[acyl-carrier protein] (n-C16:1) + Diphosphate | cytosol | - | WP_082049971.1 | -
Fatty-acyl-ACP hydrolase | H2O + Cis-hexadec-9-enoyl-[acyl-carrier protein] (n-C16:1) -> Acyl carrier protein + H+ + Hexadecenoate (n-C16:1) | cytosol | 3.1.2.14 | WP_044500279.1 | -
Acyl-[acyl-carrier-protein] synthetase  (n-C18:1) | Acyl carrier protein + ATP + Octadecenoate (n-C18:1) -> AMP + Cis-octadec-11-enoyl-[acyl-carrier protein] (n-C18:1) + Diphosphate | cytosol | - | WP_082049971.1 | -
Acyl-[acyl-carrier-protein] synthetase  (n-C18:0) | Acyl carrier protein + ATP + Octadecanoate (n-C18:0) -> AMP + Octadecanoyl-ACP (n-C18:0ACP) + Diphosphate | cytosol | 6.2.1.20 | WP_082049971.1 | -
Acyl-[acyl-carrier-protein] synthetase  (n-C12:0) | Acyl carrier protein + ATP + Dodecanoate (n-C12:0) -> AMP + Dodecanoyl-ACP (n-C12:0ACP) + Diphosphate | cytosol | 6.2.1. | WP_082049971.1 | -
Fatty-acyl-ACP hydrolase | Dodecanoyl-ACP (n-C12:0ACP) + H2O -> Acyl carrier protein + Dodecanoate (n-C12:0) + H+ | cytosol | 3.1.2.21 | WP_044500279.1 | -
Acyl-[acyl-carrier-protein] synthetase  (n-C10:0) | Acyl carrier protein + ATP + Decanoate (n-C10:0) -> AMP + Decanoyl-ACP (n-C10:0ACP) + Diphosphate | cytosol | 6.2.1.20 | WP_082049971.1 | -
Fatty-acyl-ACP hydrolase | Decanoyl-ACP (n-C10:0ACP) + H2O -> Acyl carrier protein + Decanoate (n-C10:0) + H+ | cytosol | 3.1.2.21 | WP_044500279.1 | -
Acyl-[acyl-carrier-protein] synthetase  (n-C8:0) | Acyl carrier protein + ATP + Octanoate (n-C8:0) -> AMP + Octanoyl-ACP (n-C8:0ACP) + Diphosphate | cytosol | 6.2.1. | WP_082049971.1 | -
Fatty-acyl-ACP hydrolase | H2O + Octanoyl-ACP (n-C8:0ACP) -> Acyl carrier protein + H+ + Octanoate (n-C8:0) | cytosol | 3.1.2.21 | WP_044500279.1 | -
Enoyl-[acyl-carrier-protein] reductase (NADPH) (n-C16:1) | H+ + NADPH + Trans-3-cis-9-palmitoleoyl-[acyl-carrier protein] -> Cis-hexadec-9-enoyl-[acyl-carrier protein] (n-C16:1) + NADP+ | cytosol | 1.3.1.10 | WP_044500943.1 | -
Fatty-acyl-ACP hydrolase | H2O + Cis-tetradec-7-enoyl-[acyl-carrier protein] (n-C14:1) -> Acyl carrier protein + H+ + Tetradecenoate (n-C14:1) | cytosol | 3.1.2.14 | WP_044500279.1 | -
Enoyl-[acyl-carrier-protein] reductase (NADPH) (n-C16:0) | H+ + NADPH + Trans-Hexadec-2-enoyl-[acyl-carrier protein] -> NADP+ + Palmitoyl-ACP (n-C16:0ACP) | cytosol | 1.3.1.10 | WP_044500943.1 | -
Enoyl-[acyl-carrier-protein] reductase (NADPH) (n-C14:0) | H+ + NADPH + Trans-Tetradec-2-enoyl-[acyl-carrier protein] -> Myristoyl-ACP (n-C14:0ACP) + NADP+ | cytosol | 2.3.1.86 | WP_044500943.1 | -
Enoyl-[acyl-carrier-protein] reductase (NADPH) (n-C12:0) | H+ + NADPH + Trans-Dodec-2-enoyl-[acyl-carrier protein] -> Dodecanoyl-ACP (n-C12:0ACP) + NADP+ | cytosol | 2.3.1.86 | WP_044500943.1 | -
Enoyl-[acyl-carrier-protein] reductase (NADPH) (n-C10:0) | H+ + NADPH + Trans-Dec-2-enoyl-[acyl-carrier protein] -> Decanoyl-ACP (n-C10:0ACP) + NADP+ | cytosol | 2.3.1.86 | WP_044500943.1 | -
Trans-2-decenoyl-ACP isomerase | Trans-Dec-2-enoyl-[acyl-carrier protein] <-> Cis-dec-3-enoyl-[acyl-carrier protein] (n-C10:1) | cytosol | - | WP_044498007.1 | -
3-oxoacyl-[acyl-carrier-protein] synthase (n-C12:1) | Cis-dec-3-enoyl-[acyl-carrier protein] (n-C10:1) + H+ + Malonyl-[acyl-carrier protein] -> 3-oxo-cis-dodec-5-enoyl-[acyl-carrier protein] + Acyl carrier protein + CO2 | cytosol | 2.3.1.41 | WP_044498008.1 or WP_044499042.1 or WP_044501038.1 | -
3-oxoacyl-[acyl-carrier-protein] reductase (n-C12:1) | 3-oxo-cis-dodec-5-enoyl-[acyl-carrier protein] + H+ + NADPH -> (R)-3-hydroxy-cis-dodec-5-enoyl-[acyl-carrier protein] + NADP+ | cytosol | 1.1.1.100 | WP_044498141.1 or WP_044498450.1 or WP_044499387.1 or WP_044499792.1 | -
3-hydroxyacyl-[acyl-carrier-protein] dehydratase (n-C12:1) | (R)-3-hydroxy-cis-dodec-5-enoyl-[acyl-carrier protein] -> H2O + Trans-3-cis-5-dodecenoyl-[acyl-carrier protein] | cytosol | 4.2.1.61 | WP_044498007.1 or WP_044501608.1 | -
Enoyl-[acyl-carrier-protein] reductase (NADH) (n-C12:1) | H+ + NADH + Trans-3-cis-5-dodecenoyl-[acyl-carrier protein] -> Cis-dodec-5-enoyl-[acyl-carrier protein] (n-C12:1) + NAD+ | cytosol | 1.3.1.9 | WP_044499258.1 or WP_044500943.1 | -
3-oxoacyl-[acyl-carrier-protein] synthase (n-C14:1) | Cis-dodec-5-enoyl-[acyl-carrier protein] (n-C12:1) + H+ + Malonyl-[acyl-carrier protein] -> 3-oxo-cis-myristol-7-eoyl-[acyl-carrier protein] + Acyl carrier protein + CO2 | cytosol | 2.3.1.41 | WP_044498008.1 or WP_044499042.1 or WP_044501038.1 | -
3-oxoacyl-[acyl-carrier-protein] reductase (n-C14:1) | 3-oxo-cis-myristol-7-eoyl-[acyl-carrier protein] + H+ + NADPH -> (R)-3-hydroxy-cis-myristol-7-eoyl-[acyl-carrier protein] + NADP+ | cytosol | 1.1.1.100 | WP_044498141.1 or WP_044498450.1 or WP_044499387.1 or WP_044499792.1 | -
3-hydroxyacyl-[acyl-carrier-protein] dehydratase (n-C14:1) | (R)-3-hydroxy-cis-myristol-7-eoyl-[acyl-carrier protein] -> H2O + Trans-3-cis-7-myristoleoyl-[acyl-carrier protein] | cytosol | 4.2.1.61 | WP_044498007.1 or WP_044501608.1 | -
Enoyl-[acyl-carrier-protein] reductase (NADH) (n-C14:1) | H+ + NADH + Trans-3-cis-7-myristoleoyl-[acyl-carrier protein] -> NAD+ + Cis-tetradec-7-enoyl-[acyl-carrier protein] (n-C14:1) | cytosol | 1.3.1.9 | WP_044499258.1 or WP_044500943.1 | -
Enoyl-[acyl-carrier-protein] reductase (NADPH) (n-C14:1) | H+ + NADPH + Trans-3-cis-7-myristoleoyl-[acyl-carrier protein] -> NADP+ + Cis-tetradec-7-enoyl-[acyl-carrier protein] (n-C14:1) | cytosol | 1.3.1.10 | WP_044500943.1 | -
Enoyl-[acyl-carrier-protein] reductase (NADPH) (n-C12:1) | H+ + NADPH + Trans-3-cis-5-dodecenoyl-[acyl-carrier protein] -> Cis-dodec-5-enoyl-[acyl-carrier protein] (n-C12:1) + NADP+ | cytosol | 1.3.1.10 | WP_044500943.1 | -
Enoyl-[acyl-carrier-protein] reductase (NADPH) (n-C8:0) | H+ + NADPH + Trans-Oct-2-enoyl-[acyl-carrier protein] -> NADP+ + Octanoyl-ACP (n-C8:0ACP) | cytosol | 2.3.1.86 | WP_044500943.1 | -
Enoyl-[acyl-carrier-protein] reductase (NADPH) (n-C6:0) | H+ + NADPH + Trans-Hex-2-enoyl-[acyl-carrier protein] -> Hexanoyl-ACP (n-C6:0ACP) + NADP+ | cytosol | 2.3.1.86 | WP_044500943.1 | -
Enoyl-[acyl-carrier-protein] reductase (NADPH) (n-C4:0) | But-2-enoyl-[acyl-carrier protein] + H+ + NADPH -> Butyryl-ACP (n-C4:0ACP) + NADP+ | cytosol | 2.3.1.86 | WP_044500943.1 | -
D-alanine-D-alanine ligase (reversible) | 2 D-Alanine + ATP <-> ADP + D-Alanyl-D-alanine + H+ + Phosphate | cytosol | 6.3.2.4 | WP_044498543.1 | -
UDP-N-acetylmuramoyl-L-alanyl-D-glutamyl-meso-2,6-diaminopimeloyl-D-alanyl-D-alanine synthetase | D-Alanyl-D-alanine + ATP + UDP-N-acetylmuramoyl-L-alanyl-D-gamma-glutamyl-meso-2,6-diaminopimelate -> ADP + H+ + Phosphate + UDP-N-acetylmuramoyl-L-alanyl-D-glutamyl-meso-2,6-diaminopimeloyl-D-alanyl-D-alanine | cytosol | 6.3.2.10 | WP_044498548.1 | -
Phospho-N-acetylmuramoyl-pentapeptide-transferase (meso-2,6-diaminopimelate) | Undecaprenyl phosphate + UDP-N-acetylmuramoyl-L-alanyl-D-glutamyl-meso-2,6-diaminopimeloyl-D-alanyl-D-alanine -> Undecaprenyl-diphospho-N-acetylmuramoyl-L-alanyl-D-glutamyl-meso-2,6-diaminopimeloyl-D-alanyl-D-alanine + UMP | cytosol | 2.7.8.13 | WP_044498547.1 | -
UDP-N-acetylglucosamine-N-acetylmuramyl-(pentapeptide)pyrophosphoryl-undecaprenol N-acetylglucosamine transferase | UDP-N-acetyl-D-glucosamine + Undecaprenyl-diphospho-N-acetylmuramoyl-L-alanyl-D-glutamyl-meso-2,6-diaminopimeloyl-D-alanyl-D-alanine -> H+ + Undecaprenyl-diphospho-N-acetylmuramoyl-(N-acetylglucosamine)-L-ala-D-glu-meso-2,6-diaminopimeloyl-D-ala-D-ala + UDP | cytosol | 2.4.1.227 | WP_044498544.1 | -
Fatty-acid-CoA ligase (decanoate transport via vectoral Co-A coupling) | ATP [cytosol] + CoA [cytosol] + Decanoate (n-C10:0) [periplasm] + H+ [periplasm] -> AMP [cytosol] + Decanoyl-CoA (n-C10:0CoA) [cytosol] + H+ [cytosol] + Diphosphate [cytosol] | several | - | WP_044498406.1 or WP_044498613.1 or WP_044499173.1 or WP_044501029.1 or WP_044501031.1 | -
Fatty-acid-CoA thioesterase (decanoate) | Decanoyl-CoA (n-C10:0CoA) + H2O -> CoA + Decanoate (n-C10:0) + H+ | cytosol | 3.1.2.2 | WP_044498479.1 | -
Fatty-acid-CoA ligase (dodecanoate transport via vectoral Co-A coupling) | ATP [cytosol] + CoA [cytosol] + Dodecanoate (n-C12:0) [periplasm] + H+ [periplasm] -> AMP [cytosol] + Dodecanoyl-CoA (n-C12:0CoA) [cytosol] + H+ [cytosol] + Diphosphate [cytosol] | several | - | WP_044498406.1 or WP_044498613.1 or WP_044499173.1 or WP_044501029.1 or WP_044501031.1 | -
Fatty-acid-CoA thioesterase (dodecanoate) | Dodecanoyl-CoA (n-C12:0CoA) + H2O -> CoA + Dodecanoate (n-C12:0) + H+ | cytosol | 3.1.2.2 | WP_044498479.1 | -
Fatty-acid-CoA ligase (tetradecanoate transport via vectoral Co-A coupling) | ATP [cytosol] + CoA [cytosol] + H+ [periplasm] + Tetradecanoate (n-C14:0) [periplasm] -> AMP [cytosol] + H+ [cytosol] + Diphosphate [cytosol] + Tetradecanoyl-CoA (n-C14:0CoA) [cytosol] | several | - | WP_044498406.1 or WP_044498613.1 or WP_044499173.1 or WP_044501029.1 or WP_044501031.1 | -
Fatty-acid-CoA thioesterase (tetradecanoate) | H2O + Tetradecanoyl-CoA (n-C14:0CoA) -> CoA + H+ + Tetradecanoate (n-C14:0) | cytosol | 3.1.2.2 | WP_044498479.1 or WP_044499256.1 | -
Fatty-acid-CoA ligase (tetradecenoate transport via vectoral Co-A coupling) | ATP [cytosol] + CoA [cytosol] + H+ [periplasm] + Tetradecenoate (n-C14:1) [periplasm] -> AMP [cytosol] + H+ [cytosol] + Diphosphate [cytosol] + Tetradecenoyl-CoA (n-C14:1CoA) [cytosol] | several | - | WP_044498406.1 or WP_044498613.1 or WP_044499173.1 | -
Fatty-acid-CoA thioesterase (tetradecenoate) | H2O + Tetradecenoyl-CoA (n-C14:1CoA) -> CoA + H+ + Tetradecenoate (n-C14:1) | cytosol | - | WP_044498479.1 | -
Fatty-acid-CoA ligase (hexadecanoate transport via vectoral Co-A coupling) | ATP [cytosol] + CoA [cytosol] + H+ [periplasm] + Hexadecanoate (n-C16:0) [periplasm] -> AMP [cytosol] + H+ [cytosol] + Palmitoyl-CoA (n-C16:0CoA) [cytosol] + Diphosphate [cytosol] | several | - | WP_044498406.1 or WP_044498613.1 or WP_044499173.1 or WP_044501029.1 or WP_044501031.1 | -
Fatty-acid-CoA thioesterase (hexadecanoate) | H2O + Palmitoyl-CoA (n-C16:0CoA) -> CoA + H+ + Hexadecanoate (n-C16:0) | cytosol | 3.1.2.22 | WP_044498479.1 or WP_044499256.1 | -
Fatty-acid-CoA ligase (hexadecenoate transport via vectoral Co-A coupling) | ATP [cytosol] + CoA [cytosol] + H+ [periplasm] + Hexadecenoate (n-C16:1) [periplasm] -> AMP [cytosol] + H+ [cytosol] + Hexadecenoyl-CoA (n-C16:1CoA) [cytosol] + Diphosphate [cytosol] | several | - | WP_044498406.1 or WP_044498613.1 or WP_044499173.1 | -
Fatty-acid-CoA thioesterase (hexadecenoate) | H2O + Hexadecenoyl-CoA (n-C16:1CoA) -> CoA + H+ + Hexadecenoate (n-C16:1) | cytosol | - | WP_044498479.1 or WP_044499256.1 | -
Fatty-acid-CoA ligase (octadecanoate transport via vectoral Co-A coupling) | ATP [cytosol] + CoA [cytosol] + H+ [periplasm] + Octadecanoate (n-C18:0) [periplasm] -> AMP [cytosol] + H+ [cytosol] + Diphosphate [cytosol] + Stearoyl-CoA (n-C18:0CoA) [cytosol] | several | - | WP_044498406.1 or WP_044498613.1 or WP_044499173.1 | -
Fatty-acid-CoA thioesterase (octadecanoate) | H2O + Stearoyl-CoA (n-C18:0CoA) -> CoA + H+ + Octadecanoate (n-C18:0) | cytosol | 3.1.2.2 | WP_044498479.1 | -
Fatty-acid-CoA ligase (octadecenoate transport via vectoral Co-A coupling) | ATP [cytosol] + CoA [cytosol] + H+ [periplasm] + Octadecenoate (n-C18:1) [periplasm] -> AMP [cytosol] + H+ [cytosol] + Octadecenoyl-CoA (n-C18:1CoA) [cytosol] + Diphosphate [cytosol] | several | - | WP_044498406.1 or WP_044498613.1 or WP_044499173.1 | -
Fatty-acid-CoA thioesterase (octadecenoate) | H2O + Octadecenoyl-CoA (n-C18:1CoA) -> CoA + H+ + Octadecenoate (n-C18:1) | cytosol | - | WP_044498479.1 | -
Fatty-acid-CoA ligase (hexanoate transport via vectoral Co-A coupling) | ATP [cytosol] + CoA [cytosol] + H+ [periplasm] + Hexanoate (n-C6:0) [periplasm] -> AMP [cytosol] + H+ [cytosol] + Hexanoyl-CoA (n-C6:0CoA) [cytosol] + Diphosphate [cytosol] | several | - | WP_044498406.1 or WP_044498613.1 or WP_044499173.1 or WP_044501029.1 or WP_044501031.1 | -
Fatty-acid-CoA thioesterase (hexanoate) | H2O + Hexanoyl-CoA (n-C6:0CoA) -> CoA + H+ + Hexanoate (n-C6:0) | cytosol | - | WP_044498479.1 | -
Fatty-acid-CoA ligase (octanoate transport via vectoral Co-A coupling) | ATP [cytosol] + CoA [cytosol] + H+ [periplasm] + Octanoate (n-C8:0) [periplasm] -> AMP [cytosol] + H+ [cytosol] + Octanoyl-CoA (n-C8:0CoA) [cytosol] + Diphosphate [cytosol] | several | - | WP_044498406.1 or WP_044498613.1 or WP_044499173.1 or WP_044501029.1 or WP_044501031.1 | -
Fatty-acid-CoA thioesterase (octanoate) | H2O + Octanoyl-CoA (n-C8:0CoA) -> CoA + H+ + Octanoate (n-C8:0) | cytosol | - | WP_044498479.1 | -
Glucosamine-1-phosphate N-acetyltransferase | Acetyl-CoA + D-Glucosamine 1-phosphate -> N-Acetyl-D-glucosamine 1-phosphate + CoA + H+ | cytosol | 2.3.1.157 | WP_044499320.1 | -
UDP-N-acetylglucosamine diphosphorylase | N-Acetyl-D-glucosamine 1-phosphate + H+ + UTP -> Diphosphate + UDP-N-acetyl-D-glucosamine | cytosol | 2.7.7.23 | WP_044499320.1 | -
UDP-N-acetylglucosamine 1-carboxyvinyltransferase | Phosphoenolpyruvate + UDP-N-acetyl-D-glucosamine -> Phosphate + UDP-N-acetyl-3-O-(1-carboxyvinyl)-D-glucosamine | cytosol | 2.5.1.7 | WP_044497789.1 | -
UDP-N-acetylenolpyruvoylglucosamine reductase | H+ + NADPH + UDP-N-acetyl-3-O-(1-carboxyvinyl)-D-glucosamine -> NADP+ + UDP-N-acetylmuramate | cytosol | 1.3.1.98 | WP_044499799.1 | -
UDP-N-acetylmuramoyl-L-alanine synthetase | L-Alanine + ATP + UDP-N-acetylmuramate -> ADP + H+ + Phosphate + UDP-N-acetylmuramoyl-L-alanine | cytosol | 6.3.2.8 | WP_076939725.1 | -
UDP-N-acetylmuramoyl-L-alanyl-D-glutamate synthetase | ATP + D-Glutamate + UDP-N-acetylmuramoyl-L-alanine -> ADP + H+ + Phosphate + UDP-N-acetylmuramoyl-L-alanyl-D-glutamate | cytosol | 6.3.2.9 | WP_044498546.1 | -
UDP-N-acetylmuramoyl-L-alanyl-D-glutamyl-meso-2,6-diaminopimelate synthetase | Meso-2,6-Diaminoheptanedioate + ATP + UDP-N-acetylmuramoyl-L-alanyl-D-glutamate -> ADP + H+ + Phosphate + UDP-N-acetylmuramoyl-L-alanyl-D-gamma-glutamyl-meso-2,6-diaminopimelate | cytosol | 6.3.2.13 | WP_082050076.1 | -
UTP-glucose-1-phosphate uridylyltransferase (irreversible) | D-Glucose 1-phosphate + H+ + UTP -> Diphosphate + UDPglucose | cytosol | 2.7.7.9 | WP_044500706.1 | -
UDPglucose 6-dehydrogenase | H2O + 2 NAD+ + UDPglucose -> 3 H+ + 2 NADH + UDP-D-glucuronate | cytosol | 1.1.1.22 | WP_044498064.1 | -
Glutamine-fructose-6-phosphate transaminase | D-Fructose 6-phosphate + L-Glutamine -> D-Glucosamine 6-phosphate + L-Glutamate | cytosol | 2.6.1.16 | WP_044498055.1 or WP_044500685.1 | -
Phosphoglucosamine mutase | D-Glucosamine 1-phosphate <-> D-Glucosamine 6-phosphate | cytosol | 5.4.2.10 | WP_044501275.1 | -
Glutamate racemase | D-Glutamate <-> L-Glutamate | cytosol | 5.1.1.3 | WP_044497564.1 | -
Myo-inositol 1-phosphatase | H2O + 1D-myo-Inositol 1-phosphate -> Myo-Inositol + Phosphate | cytosol | 3.1.3.25 | WP_044498595.1 | -
Undecaprenyl-diphosphatase | H2O + Undecaprenyl diphosphate -> H+ + Phosphate + Undecaprenyl phosphate | cytosol | - | WP_044499180.1 | -
Undecaprenyl phosphate 4-amino-4-deoxy L-arabinose synthase | Undecaprenyl phosphate + Uridine 5''-diphospho-{beta}-4-deoxy-4-amino-L-arabinose -> Undecaprenyl phosphate-4-amino-4-deoxy-L-arabinose + UDP | cytosol | - | - | -
Undecaprenyl-diphosphatase (periplasm) | H2O + Undecaprenyl diphosphate -> H+ + Phosphate + Undecaprenyl phosphate | extracellular space | - | WP_044499180.1 | -
GDP-mannose phyrophosphatase | GDP-D-mannose + H2O -> GMP + 2 H+ + D-Mannose 1-phosphate | cytosol | 3.6.1.21 | - | -
Mannose-1-phosphate guanylyltransferase (GDP) | GDP + H+ + D-Mannose 1-phosphate -> GDP-D-mannose + Phosphate | cytosol | 2.7.7.22 | WP_044498069.1 or WP_044498806.1 | -

Subsystem: Cell Envelope Biosynthesis